Protoheme biosynthesis in Chlorella variabilis

Class: Porphyrin-containing compound metabolism. Proteins placed by automatic annotation (unreviewed entries).

Sub-pathway: protoheme from protoporphyrin-IX
Step 1 of 1: protoporphyrin ferrochelatase (EC 4.98.1.1). Genes: CHLNCDRAFT_24443 (E1ZHU3)
  heme b + 2 H(+) = protoporphyrin IX + Fe(2+) [RHEA:22584]
